Vesicle trafficking > post-Golgi trafficking > target membrane fusion > regulation > regulatory protein (alpha-SNAP/SEC17)
Anthoceros agrestis, MapMan bin assignment (PLAZA 5.0)

Identifier: 22.3.5.2.5
Parent bin: Vesicle trafficking > post-Golgi trafficking > target membrane fusion > regulation

Genes assigned to this bin (3):
- AagrBONN_evm.TU.Sc2ySwM_344.2633
- AagrBONN_evm.TU.Sc2ySwM_362.362
- AagrBONN_evm.TU.Sc2ySwM_368.191
